# Amino acid metabolism > biosynthesis > serine family > glycine

Organism: Chenopodium quinoa
Source: MapMan bin assignment (PLAZA 5.0)

Amino acid metabolism > biosynthesis > serine family > glycine > serine hydroxymethyltransferase (SHM) (4):
- LOC110694498 (serine hydroxymethyltransferase 7-like)
- LOC110711741 (serine hydroxymethyltransferase 4)
- LOC110712734 (serine hydroxymethyltransferase 7-like)
- LOC110714912 (serine hydroxymethyltransferase 4-like)

Identifier: 4.1.4.3
Parent bin: Amino acid metabolism > biosynthesis > serine family
Child terms with annotated genes: Amino acid metabolism > biosynthesis > serine family > glycine > serine hydroxymethyltransferase (SHM) (4)
